A KEGG organism pathway
Organism: Halorhabdus sp. BNX81 (Prokaryotes > Archaea > Methanobacteriota > Halorhabdus)
Derived from the reference map by orthology, which does not show that the pathway is active here.

Reaction sequence 1 (genes listed for only part of it):
1. D-Glucose 1-phosphate => dTDP-glucose. dTTP + D-Glucose 1-phosphate <=> Diphosphate + dTDP-glucose (R02328, EC 2.7.7.24). Catalysed by glucose-1-phosphate thymidylyltransferase: aglF (HBNXHr_0453), rfbA (HBNXHr_0539), gcd1 (HBNXHr_0606), gcd1-3 (HBNXHr_1854); UDP-N-acetylglucosamine diphosphorylase / glucose-1-phosphate thymidylyltransferase / UDP-N-acetylgalactosamine diphosphorylase / glucosamine-1-phosphate N-acetyltransferase / galactosamine-1-phosphate N-acetyltransferase: gcd1-2 (HBNXHr_1645).
2. dTDP-glucose => dTDP-4-oxo-6-deoxy-D-glucose. dTDP-glucose <=> dTDP-4-oxo-6-deoxy-D-glucose + H2O (R06513, EC 4.2.1.46). Catalysed by dTDP-glucose 4,6-dehydratase: rfbB (HBNXHr_0470).
3. dTDP-4-oxo-6-deoxy-D-glucose => dTDP-4-dehydro-beta-L-rhamnose. Reaction R06514. No gene is listed for this step.
4. dTDP-4-dehydro-beta-L-rhamnose => dTDP-L-rhamnose. Reaction R02777. No gene is listed for this step.

Name of this pathway: Polyketide sugar unit biosynthesis - Halorhabdus sp. BNX81
KEGG pathway habn00523
Class: Metabolism > Metabolism of terpenoids and polyketides
